Organism: Chenopodium quinoa
Source: MapMan bin assignment (MapMan store resource 546)

Genes assigned to this bin (4):
aur62004286-ra, aur62033371-ra, aur62012750-ra, aur62021908-ra

MapMan bin: Solute transport > carrier-mediated transport > VIT family > metal cation transporter (VIT)
Identifier: 24.2.12.1
Parent bin: Solute transport > carrier-mediated transport > VIT family
